Cagra.0342s0046 targets
Capsella grandiflora, PlantRegMap

Method: promoter scan with the factor's binding motif, no further support

Genes with the motif in their promoter (760):
Cagra.0003s0040, Cagra.0005s0006, Cagra.0007s0046, Cagra.0007s0074, Cagra.0043s0010, Cagra.0043s0026, Cagra.0050s0019, Cagra.0050s0050, Cagra.0053s0026, Cagra.0056s0001, Cagra.0062s0006, Cagra.0077s0023, Cagra.0080s0007, Cagra.0081s0001, Cagra.0084s0030, Cagra.0084s0054, Cagra.0086s0001, Cagra.0086s0006, Cagra.0086s0019, Cagra.0094s0019, Cagra.0096s0031, Cagra.0096s0088, Cagra.0104s0005, Cagra.0104s0024, Cagra.0133s0012,
Cagra.0133s0013, Cagra.0133s0021, Cagra.0133s0022, Cagra.0133s0023, Cagra.0133s0025, Cagra.0133s0056, Cagra.0133s0067, Cagra.0133s0078, Cagra.0134s0006, Cagra.0139s0005, Cagra.0147s0024, Cagra.0147s0025, Cagra.0147s0067, Cagra.0147s0068, Cagra.0149s0007, Cagra.0154s0006, Cagra.0154s0008, Cagra.0154s0009, Cagra.0154s0025, Cagra.0157s0001, Cagra.0173s0014, Cagra.0179s0005, Cagra.0179s0039, Cagra.0202s0025, Cagra.0202s0065,
Cagra.0205s0005, Cagra.0216s0023, Cagra.0216s0032, Cagra.0228s0035, Cagra.0239s0032, Cagra.0239s0038, Cagra.0239s0039, Cagra.0248s0005, Cagra.0248s0022, Cagra.0248s0034, Cagra.0248s0045, Cagra.0248s0047, Cagra.0248s0087, Cagra.0268s0006, Cagra.0301s0012, Cagra.0301s0018, Cagra.0301s0026, Cagra.0301s0068, Cagra.0301s0079, Cagra.0301s0116, Cagra.0301s0117, Cagra.0306s0001, Cagra.0316s0046, Cagra.0316s0079, Cagra.0328s0001,
Cagra.0338s0010, Cagra.0338s0023, Cagra.0342s0056, Cagra.0352s0015, Cagra.0352s0019, Cagra.0380s0007, Cagra.0380s0008, Cagra.0380s0019, Cagra.0380s0053, Cagra.0380s0073, Cagra.0389s0006, Cagra.0402s0030, Cagra.0417s0018, Cagra.0418s0003, Cagra.0427s0006, Cagra.0427s0013, Cagra.0430s0025, Cagra.0430s0053, Cagra.0433s0001, Cagra.0434s0056, Cagra.0434s0070, Cagra.0450s0005, Cagra.0450s0006, Cagra.0450s0030, Cagra.0450s0031,
Cagra.0463s0004, Cagra.0483s0002, Cagra.0483s0003, Cagra.0483s0030, Cagra.0483s0041, Cagra.0483s0054, Cagra.0483s0077, Cagra.0487s0013, Cagra.0495s0002, Cagra.0542s0045, Cagra.0551s0041, Cagra.0558s0010, Cagra.0562s0008, Cagra.0562s0026, Cagra.0567s0005, Cagra.0568s0025, Cagra.0568s0026, Cagra.0568s0120, Cagra.0568s0167, Cagra.0568s0176, Cagra.0568s0177, Cagra.0568s0202, Cagra.0568s0203, Cagra.0568s0216, Cagra.0568s0224,
Cagra.0578s0015, Cagra.0578s0016, Cagra.0594s0003, Cagra.0596s0037, Cagra.0596s0060, Cagra.0605s0023, Cagra.0605s0044, Cagra.0605s0055, Cagra.0605s0103, Cagra.0612s0068, Cagra.0629s0015, Cagra.0635s0006, Cagra.0635s0007, Cagra.0635s0040, Cagra.0645s0004, Cagra.0645s0005, Cagra.0664s0006, Cagra.0664s0019, Cagra.0664s0024, Cagra.0664s0059, Cagra.0666s0019, Cagra.0682s0003, Cagra.0684s0030, Cagra.0684s0031, Cagra.0686s0014,
Cagra.0686s0038, Cagra.0686s0079, Cagra.0690s0003, Cagra.0690s0033, Cagra.0706s0001, Cagra.0712s0001, Cagra.0712s0002, Cagra.0716s0019, Cagra.0716s0049, Cagra.0716s0069, Cagra.0751s0016, Cagra.0751s0030, Cagra.0753s0038, Cagra.0799s0092, Cagra.0808s0012, Cagra.0823s0001, Cagra.0824s0005, Cagra.0824s0018, Cagra.0834s0032, Cagra.0839s0001, Cagra.0844s0005, Cagra.0844s0006, Cagra.0846s0016, Cagra.0860s0014, Cagra.0884s0005,
Cagra.0891s0012, Cagra.0891s0038, Cagra.0891s0039, Cagra.0897s0004, Cagra.0897s0005, Cagra.0897s0027, Cagra.0897s0051, Cagra.0897s0066, Cagra.0897s0067, Cagra.0897s0076, Cagra.0897s0094, Cagra.0897s0096, Cagra.0909s0022, Cagra.0909s0024, Cagra.0917s0006, Cagra.0917s0044, Cagra.0917s0050, Cagra.0917s0085, Cagra.0925s0014, Cagra.0926s0014, Cagra.0926s0083, Cagra.0931s0001, Cagra.0932s0009, Cagra.0932s0011, Cagra.0943s0009,
Cagra.0943s0010, Cagra.0946s0028, Cagra.0959s0004, Cagra.0993s0026, Cagra.0993s0047, Cagra.0998s0020, Cagra.1004s0008, Cagra.1013s0042, Cagra.1013s0043, Cagra.1013s0056, Cagra.1013s0063, Cagra.1013s0070, Cagra.10221s0006, Cagra.10304s0018, Cagra.1033s0002, Cagra.10348s0006, Cagra.1036s0063, Cagra.1036s0074, Cagra.10423s0001, Cagra.10427s0009, Cagra.10427s0010, Cagra.1043s0023, Cagra.10445s0002, Cagra.10510s0006, Cagra.10529s0001,
Cagra.1062s0003, Cagra.1062s0014, Cagra.1062s0023, Cagra.1062s0024, Cagra.1062s0040, Cagra.1062s0056, Cagra.10702s0006, Cagra.10809s0001, Cagra.10834s0001, Cagra.10840s0016, Cagra.10840s0027, Cagra.10917s0002, Cagra.1097s0009, Cagra.11000s0004, Cagra.11101s0002, Cagra.1110s0013, Cagra.1111s0005, Cagra.1113s0001, Cagra.11216s0001, Cagra.11216s0005, Cagra.1125s0002, Cagra.1125s0019, Cagra.11315s0007, Cagra.1131s0005, Cagra.1131s0006,
Cagra.1131s0014, Cagra.11502s0007, Cagra.1150s0034, Cagra.1158s0010, Cagra.11598s0010, Cagra.11658s0002, Cagra.1183s0007, Cagra.1189s0010, Cagra.1189s0042, Cagra.1194s0001, Cagra.11960s0001, Cagra.12029s0001, Cagra.1206s0002, Cagra.1209s0015, Cagra.12113s0001, Cagra.1216s0003, Cagra.12206s0012, Cagra.12252s0001, Cagra.1225s0022, Cagra.1225s0066, Cagra.1225s0127, Cagra.1226s0107, Cagra.1232s0017, Cagra.12428s0014, Cagra.12450s0003,
Cagra.1246s0005, Cagra.12588s0001, Cagra.1261s0009, Cagra.1262s0022, Cagra.1262s0032, Cagra.1262s0036, Cagra.1262s0037, Cagra.1262s0038, Cagra.1268s0051, Cagra.12696s0004, Cagra.12801s0001, Cagra.12801s0003, Cagra.12879s0002, Cagra.12978s0002, Cagra.13099s0001, Cagra.1310s0003, Cagra.1317s0078, Cagra.1317s0079, Cagra.13359s0001, Cagra.13596s0005, Cagra.1361s0042, Cagra.1361s0049, Cagra.1364s0001, Cagra.1364s0006, Cagra.1365s0028,
Cagra.1365s0051, Cagra.1365s0052, Cagra.1365s0074, Cagra.1365s0106, Cagra.1372s0025, Cagra.1383s0046, Cagra.1383s0076, Cagra.13905s0001, Cagra.1390s0013, Cagra.1390s0014, Cagra.1390s0026, Cagra.13920s0001, Cagra.13923s0008, Cagra.1399s0008, Cagra.14151s0005, Cagra.14373s0002, Cagra.14625s0002, Cagra.1472s0009, Cagra.1472s0018, Cagra.14794s0003, Cagra.15036s0028, Cagra.15036s0029, Cagra.1508s0016, Cagra.1508s0060, Cagra.1508s0081,
Cagra.1508s0090, Cagra.1508s0091, Cagra.1508s0097, Cagra.1511s0010, Cagra.15158s0006, Cagra.1517s0014, Cagra.15225s0003, Cagra.15225s0005, Cagra.1549s0001, Cagra.1560s0001, Cagra.1562s0003, Cagra.1562s0008, Cagra.1562s0027, Cagra.15783s0001, Cagra.1582s0006, Cagra.1582s0020, Cagra.1582s0023, Cagra.1595s0025, Cagra.1597s0004, Cagra.1618s0002, Cagra.1618s0003, Cagra.1619s0005, Cagra.1626s0018, Cagra.1626s0020, Cagra.1626s0022,
Cagra.1629s0018, Cagra.1629s0041, Cagra.16319s0003, Cagra.1632s0008, Cagra.1632s0026, Cagra.1637s0012, Cagra.1642s0056, Cagra.1642s0086, Cagra.1642s0108, Cagra.16459s0004, Cagra.1657s0003, Cagra.1670s0020, Cagra.1671s0002, Cagra.1671s0021, Cagra.1671s0027, Cagra.1671s0044, Cagra.1671s0053, Cagra.1671s0106, Cagra.1671s0219, Cagra.1671s0222, Cagra.1671s0265, Cagra.1671s0303, Cagra.16778s0001, Cagra.1681s0004, Cagra.1695s0013,
Cagra.1707s0020, Cagra.1725s0031, Cagra.1725s0087, Cagra.1742s0003, Cagra.1744s0007, Cagra.17706s0001, Cagra.17709s0001, Cagra.1772s0035, Cagra.1777s0002, Cagra.17927s0001, Cagra.17947s0001, Cagra.18223s0001, Cagra.1822s0018, Cagra.1822s0043, Cagra.1838s0014, Cagra.1838s0022, Cagra.1838s0033, Cagra.1838s0041, Cagra.18459s0003, Cagra.18459s0004, Cagra.18464s0001, Cagra.18464s0002, Cagra.1873s0009, Cagra.18800s0004, Cagra.1884s0011,
Cagra.1884s0012, Cagra.1891s0010, Cagra.1891s0012, Cagra.1891s0027, Cagra.19320s0001, Cagra.1950s0001, Cagra.1952s0002, Cagra.1952s0003, Cagra.1952s0004, Cagra.1952s0005, Cagra.1952s0007, Cagra.1952s0011, Cagra.1952s0016, Cagra.1954s0008, Cagra.1960s0004, Cagra.1960s0017, Cagra.1961s0030, Cagra.1961s0058, Cagra.19622s0001, Cagra.19628s0001, Cagra.1968s0087, Cagra.1968s0145, Cagra.19733s0002, Cagra.1981s0001, Cagra.1981s0014,
Cagra.1981s0026, Cagra.1981s0027, Cagra.1981s0038, Cagra.1995s0004, Cagra.1995s0005, Cagra.2007s0007, Cagra.20132s0005, Cagra.20132s0006, Cagra.20139s0001, Cagra.2027s0008, Cagra.20682s0001, Cagra.20943s0005, Cagra.2097s0035, Cagra.2098s0007, Cagra.2098s0028, Cagra.2098s0030, Cagra.2098s0042, Cagra.2104s0001, Cagra.2104s0006, Cagra.2104s0036, Cagra.21079s0009, Cagra.2117s0019, Cagra.2117s0037, Cagra.2117s0043, Cagra.2117s0046,
Cagra.2117s0060, Cagra.2117s0061, Cagra.2117s0071, Cagra.21579s0002, Cagra.2172s0002, Cagra.2179s0020, Cagra.2179s0021, Cagra.2181s0002, Cagra.2192s0010, Cagra.2197s0002, Cagra.2197s0012, Cagra.2197s0013, Cagra.2231s0022, Cagra.2238s0002, Cagra.2238s0085, Cagra.2240s0017, Cagra.2240s0041, Cagra.22468s0001, Cagra.2248s0009, Cagra.2252s0004, Cagra.2252s0017, Cagra.2252s0018, Cagra.22556s0001, Cagra.22714s0001, Cagra.22787s0001,
Cagra.22821s0001, Cagra.22929s0002, Cagra.23026s0001, Cagra.2314s0007, Cagra.2337s0008, Cagra.2346s0006, Cagra.2350s0035, Cagra.2350s0061, Cagra.2350s0075, Cagra.2350s0093, Cagra.2374s0022, Cagra.2374s0069, Cagra.2420s0003, Cagra.2438s0006, Cagra.2438s0014, Cagra.2438s0041, Cagra.2438s0046, Cagra.2460s0004, Cagra.2460s0025, Cagra.2471s0025, Cagra.2481s0003, Cagra.2495s0007, Cagra.2515s0005, Cagra.2515s0011, Cagra.2515s0038,
Cagra.2515s0041, Cagra.2515s0062, Cagra.2515s0063, Cagra.2516s0011, Cagra.2519s0046, Cagra.2542s0007, Cagra.2564s0008, Cagra.2564s0009, Cagra.2564s0029, Cagra.2584s0003, Cagra.2623s0002, Cagra.2625s0008, Cagra.26283s0003, Cagra.26302s0003, Cagra.2636s0005, Cagra.2636s0026, Cagra.2637s0021, Cagra.26706s0001, Cagra.2692s0021, Cagra.2761s0004, Cagra.2764s0002, Cagra.2774s0005, Cagra.27856s0001, Cagra.2805s0001, Cagra.2826s0004,
Cagra.2826s0006, Cagra.2848s0013, Cagra.2848s0046, Cagra.2849s0014, Cagra.2849s0015, Cagra.2858s0007, Cagra.2897s0012, Cagra.29077s0001, Cagra.2920s0004, Cagra.2937s0003, Cagra.2956s0001, Cagra.2968s0005, Cagra.2968s0006, Cagra.2968s0009, Cagra.2968s0010, Cagra.2969s0012, Cagra.2989s0003, Cagra.2991s0028, Cagra.29975s0001, Cagra.30140s0001, Cagra.3055s0013, Cagra.3055s0014, Cagra.3132s0022, Cagra.3134s0014, Cagra.3138s0009,
Cagra.3160s0002, Cagra.3262s0013, Cagra.3264s0009, Cagra.3346s0007, Cagra.3346s0017, Cagra.3346s0035, Cagra.3346s0036, Cagra.3353s0001, Cagra.3359s0008, Cagra.3366s0005, Cagra.3373s0028, Cagra.3374s0003, Cagra.3380s0001, Cagra.3388s0001, Cagra.3432s0006, Cagra.3432s0009, Cagra.3467s0051, Cagra.3501s0019, Cagra.3501s0025, Cagra.3501s0045, Cagra.3501s0061, Cagra.3501s0113, Cagra.3514s0003, Cagra.3514s0004, Cagra.3514s0011,
Cagra.3517s0008, Cagra.3527s0002, Cagra.3542s0003, Cagra.3598s0002, Cagra.3651s0007, Cagra.3675s0004, Cagra.3691s0004, Cagra.3704s0001, Cagra.3706s0004, Cagra.3706s0053, Cagra.3744s0010, Cagra.3744s0012, Cagra.3745s0005, Cagra.3745s0012, Cagra.3782s0030, Cagra.3823s0019, Cagra.3823s0020, Cagra.3839s0003, Cagra.3954s0006, Cagra.3954s0025, Cagra.3954s0026, Cagra.4003s0005, Cagra.4031s0023, Cagra.4031s0046, Cagra.4082s0024,
Cagra.4082s0025, Cagra.4091s0007, Cagra.4091s0033, Cagra.4137s0023, Cagra.4137s0024, Cagra.4138s0009, Cagra.4191s0001, Cagra.4237s0012, Cagra.4247s0020, Cagra.4273s0005, Cagra.4343s0001, Cagra.4348s0011, Cagra.4395s0003, Cagra.4395s0024, Cagra.4395s0025, Cagra.4395s0061, Cagra.4395s0085, Cagra.4395s0170, Cagra.4395s0203, Cagra.4395s0212, Cagra.4395s0216, Cagra.4396s0032, Cagra.4399s0018, Cagra.4399s0024, Cagra.4431s0005,
Cagra.4456s0014, Cagra.4456s0016, Cagra.4497s0010, Cagra.4497s0018, Cagra.4586s0006, Cagra.4686s0009, Cagra.4694s0002, Cagra.4701s0008, Cagra.4701s0009, Cagra.4894s0006, Cagra.4894s0025, Cagra.4902s0002, Cagra.4909s0027, Cagra.4961s0001, Cagra.5058s0003, Cagra.5070s0010, Cagra.5118s0006, Cagra.5118s0014, Cagra.5118s0019, Cagra.5118s0028, Cagra.5133s0007, Cagra.5163s0005, Cagra.5164s0002, Cagra.5172s0002, Cagra.5172s0003,
Cagra.5180s0003, Cagra.5224s0004, Cagra.5286s0002, Cagra.5392s0001, Cagra.5414s0033, Cagra.5476s0001, Cagra.5476s0010, Cagra.5494s0018, Cagra.5494s0019, Cagra.5497s0023, Cagra.5518s0001, Cagra.5641s0031, Cagra.5647s0013, Cagra.5647s0050, Cagra.5650s0008, Cagra.5679s0003, Cagra.5862s0003, Cagra.5862s0006, Cagra.5864s0001, Cagra.5928s0004, Cagra.6011s0005, Cagra.6011s0023, Cagra.6019s0001, Cagra.6066s0005, Cagra.6119s0002,
Cagra.6133s0009, Cagra.6170s0014, Cagra.6197s0016, Cagra.6207s0002, Cagra.6207s0003, Cagra.6254s0020, Cagra.6254s0037, Cagra.6273s0007, Cagra.6296s0006, Cagra.6307s0001, Cagra.6357s0007, Cagra.6362s0001, Cagra.6372s0011, Cagra.6400s0009, Cagra.6594s0001, Cagra.6594s0002, Cagra.6622s0008, Cagra.6622s0013, Cagra.6624s0019, Cagra.6677s0012, Cagra.6722s0001, Cagra.6745s0005, Cagra.6745s0010, Cagra.6777s0017, Cagra.6788s0005,
Cagra.6845s0050, Cagra.6845s0051, Cagra.6849s0001, Cagra.6943s0022, Cagra.6943s0023, Cagra.6943s0027, Cagra.6943s0028, Cagra.6981s0006, Cagra.7035s0002, Cagra.7053s0005, Cagra.7094s0002, Cagra.7094s0015, Cagra.7134s0001, Cagra.7149s0001, Cagra.7242s0001, Cagra.7247s0003, Cagra.7254s0011, Cagra.7352s0014, Cagra.7393s0007, Cagra.7519s0001, Cagra.7534s0002, Cagra.7597s0002, Cagra.7690s0001, Cagra.7712s0001, Cagra.7786s0005,
Cagra.7786s0011, Cagra.7999s0006, Cagra.8130s0005, Cagra.8287s0001, Cagra.8326s0001, Cagra.8367s0002, Cagra.8372s0013, Cagra.8444s0001, Cagra.8452s0005, Cagra.8477s0011, Cagra.8545s0002, Cagra.8586s0005, Cagra.8632s0002, Cagra.8632s0003, Cagra.8632s0015, Cagra.8632s0016, Cagra.8766s0006, Cagra.8766s0007, Cagra.8807s0005, Cagra.8940s0001, Cagra.8967s0001, Cagra.8967s0004, Cagra.8967s0005, Cagra.8967s0006, Cagra.8996s0016,
Cagra.9017s0009, Cagra.9392s0001, Cagra.9490s0004, Cagra.9501s0009, Cagra.9536s0022, Cagra.9559s0002, Cagra.9566s0004, Cagra.9598s0005, Cagra.9728s0001, Cagra.9801s0005
